Organism: Microcystis aeruginosa NIES-843. Proteins placed by automatic annotation (unreviewed entries).

Sub-pathway: (S)-tetrahydrodipicolinate from L-aspartate
Step 1 of 4: aspartate kinase (EC 2.7.2.4). Genes: MAE_49560 (B0JW35)
  L-aspartate + ATP = 4-phospho-L-aspartate + ADP [RHEA:23776]
Step 2 of 4: aspartate-semialdehyde dehydrogenase (EC 1.2.1.11). Genes: asd (MAE_62690, B0JL92)
  L-aspartate 4-semialdehyde + phosphate + NADP(+) = 4-phospho-L-aspartate + NADPH + H(+) [RHEA:24284]
Step 4 of 4: 4-hydroxy-tetrahydrodipicolinate reductase (EC 1.17.1.8). Genes: dapB (MAE_14590, B0JU93)
  (S)-2,3,4,5-tetrahydrodipicolinate + NAD(+) + H2O = (2S,4S)-4-hydroxy-2,3,4,5-tetrahydrodipicolinate + NADH + H(+) [RHEA:35323]
  (S)-2,3,4,5-tetrahydrodipicolinate + NADP(+) + H2O = (2S,4S)-4-hydroxy-2,3,4,5-tetrahydrodipicolinate + NADPH + H(+) [RHEA:35331]

Sub-pathway: L-lysine from DL-2,6-diaminopimelate
Step 1 of 1: diaminopimelate decarboxylase (EC 4.1.1.20). Genes: lysA (MAE_25400, B0JI64)
  meso-2,6-diaminopimelate + H(+) = L-lysine + CO2 [RHEA:15101]

Pathway: L-lysine biosynthesis via DAP pathway (amino-acid biosynthesis) in Microcystis aeruginosa NIES-843.
